A KEGG organism pathway
Organism: Carboxydocella thermautotrophica (Prokaryotes > Bacteria > Clostridia > Carboxydocella)
Genes are placed on KEGG's reference pathway by orthology. The organism may not use every step.
Only part of this genome's gene assignments is listed here.

[Reactions]
Succinate + Quinone => Fumarate + Hydroquinone. Quinone + Succinate <=> Hydroquinone + Fumarate (R02164, EC 1.3.5.1). Catalysed by succinate dehydrogenase flavoprotein subunit: CFE_1727; succinate dehydrogenase iron-sulfur subunit: CFE_1726; succinate dehydrogenase cytochrome b subunit: CFE_1728, CFE_2119.
Ubiquinone + NADH + H+ => Ubiquinol + NAD+. Ubiquinone + NADH + H+ + 4 H+ <=> Ubiquinol + NAD+ + 4 H+ (R11945, EC 7.1.1.2). Catalysed by NADH-quinone oxidoreductase subunit B: CFE_1312; NADH-quinone oxidoreductase subunit D: CFE_1314; NADH-quinone oxidoreductase subunit F: CFE_2218; NADH-quinone oxidoreductase subunit H: CFE_1315; NADH-quinone oxidoreductase subunit I: CFE_1316; NADH-quinone oxidoreductase subunit K: CFE_1318; NADH-quinone oxidoreductase subunit L: CFE_1319; NADH-quinone oxidoreductase subunit M: CFE_1320; NADH-quinone oxidoreductase subunit N: CFE_1321; NAD(P)H-quinone oxidoreductase subunit 3: CFE_1311; NAD(P)H-quinone oxidoreductase subunit 6: CFE_1317.

[Other genes on the map]
CFE_2124: cytochrome bd ubiquinol oxidase subunit I [K00425; EC 7.1.1.7]
CFE_2123: cytochrome bd ubiquinol oxidase subunit II [K00426; EC 7.1.1.7]
CFE_0345: F-type H+-transporting ATPase subunit a [K02108]
CFE_0347: F-type H+-transporting ATPase subunit b [K02109]
CFE_0346: F-type H+-transporting ATPase subunit c [K02110]
CFE_0349: F-type H+/Na+-transporting ATPase subunit alpha [K02111; EC 7.1.2.2, 7.2.2.1]
CFE_0351: F-type H+/Na+-transporting ATPase subunit beta [K02112; EC 7.1.2.2, 7.2.2.1]
CFE_0348: F-type H+-transporting ATPase subunit delta [K02113]
CFE_0352: F-type H+-transporting ATPase subunit epsilon [K02114]
CFE_0350: F-type H+-transporting ATPase subunit gamma [K02115]
CFE_0899: NADH:quinone reductase (non-electrogenic) [K03885; EC 1.6.5.9]
CFE_1329: quinol---cytochrome c reductase iron-sulfur subunit, bacillus type [K03886; EC 7.1.1.8]
CFE_1330: quinol---cytochrome c reductase cytochrome b subunit, bacillus type [K03887; EC 7.1.1.8]
CFE_0197: manganese-dependent inorganic pyrophosphatase [K15986; EC 3.6.1.1]

This pathway is Oxidative phosphorylation - Carboxydocella thermautotrophica.
KEGG pathway cthm00190
Class: Metabolism > Energy metabolism

[Modules complete in this genome]
F-type ATPase, prokaryotes and chloroplasts (M00157)
